Organism: Bipolaris oryzae ATCC 44560. Proteins placed by automatic annotation (unreviewed entries).

Member: triose-phosphate isomerase (EC 5.3.1.1). Genes: COCMIDRAFT_26987 (W6YZJ1), COCMIDRAFT_7410 (W6YZV3)
  D-glyceraldehyde 3-phosphate = dihydroxyacetone phosphate [RHEA:18585]
Member: phosphoenolpyruvate carboxykinase (ATP) (EC 4.1.1.49). Genes: COCMIDRAFT_33422 (W6ZZK3)
  oxaloacetate + ATP = phosphoenolpyruvate + ADP + CO2 [RHEA:18617]
Member: pyruvate carboxylase (EC 6.4.1.1). Genes: COCMIDRAFT_6042 (W6ZB88)
  hydrogencarbonate + pyruvate + ATP = oxaloacetate + ADP + phosphate + H(+) [RHEA:20844]

Pathway: gluconeogenesis (carbohydrate biosynthesis) in Bipolaris oryzae ATCC 44560.
